# Polyketide sugar unit biosynthesis - Mycolicibacterium fluoranthenivorans
KEGG pathway mflu00523
Organism: Mycolicibacterium fluoranthenivorans (Prokaryotes > Bacteria > Actinomycetota > Mycolicibacterium)
Genes are placed on KEGG's reference pathway by orthology. The organism may not use every step.
Only part of this genome's gene assignments is listed here.
Class: Metabolism > Metabolism of terpenoids and polyketides

## Reactions
  dTDP-glucose => dTDP-4-oxo-6-deoxy-D-glucose. dTDP-glucose <=> dTDP-4-oxo-6-deoxy-D-glucose + H2O (R06513, EC 4.2.1.46). Catalysed by dTDP-glucose 4,6-dehydratase: rfbB (HZU40_05755).

## Modules complete in this genome
  dTDP-L-Rha biosynthesis, Glc-1P => dTDP-L-Rha (M00793)
